Adenosylcobalamin biosynthesis in Candidatus Reidiella endopervernicosa

Class: Cofactor biosynthesis. Proteins placed by automatic annotation (unreviewed entries).

Sub-pathway: cob(II)yrinate a,c-diamide from sirohydrochlorin (anaerobic route)
Step 10 of 10: cobyrinate a,c-diamide synthase (glutamine-hydrolyzing) (EC 6.3.5.11). Genes: cbiA (HUE57_11000, A0A6N0HWJ1)
  cob(II)yrinate + 2 L-glutamine + 2 ATP + 2 H2O = cob(II)yrinate a,c diamide + 2 L-glutamate + 2 ADP + 2 phosphate + 2 H(+) [RHEA:26289]

Sub-pathway: adenosylcobalamin from cob(II)yrinate a,c-diamide
Step 2 of 7: corrinoid adenosyltransferase (EC 2.5.1.17). Genes: HUE57_16365 (A0A6N0HZ97)
  2 cob(II)yrinate a,c diamide + reduced [electron-transfer flavoprotein] + 2 ATP = 2 adenosylcob(III)yrinate a,c-diamide + 2 triphosphate + oxidized [electron-transfer flavoprotein] + 3 H(+) [RHEA:11528]
  2 cob(II)alamin + reduced [electron-transfer flavoprotein] + 2 ATP = 2 adenosylcob(III)alamin + 2 triphosphate + oxidized [electron-transfer flavoprotein] + 3 H(+) [RHEA:28671]
Step 5 of 7: adenosylcobinamide-phosphate guanylyltransferase (EC 2.7.7.62); adenosylcobinamide kinase (EC 2.7.1.156). Genes: cobU (HUE57_16415, A0A6N0I0Z8)
  adenosylcob(III)inamide phosphate + GTP + H(+) = adenosylcob(III)inamide-GDP + diphosphate [RHEA:22712]
  adenosylcob(III)inamide + ATP = adenosylcob(III)inamide phosphate + ADP + H(+) [RHEA:15769]
  adenosylcob(III)inamide + GTP = adenosylcob(III)inamide phosphate + GDP + H(+) [RHEA:15765]
Step 7 of 7: adenosylcobinamide-GDP ribazoletransferase (EC 2.7.8.26). Genes: cobS (HUE57_16400, A0A6N0I131)
  alpha-ribazole 5'-phosphate + adenosylcob(III)inamide-GDP = adenosylcob(III)alamin 5'-phosphate + GMP + H(+) [RHEA:23560]
  alpha-ribazole + adenosylcob(III)inamide-GDP = adenosylcob(III)alamin + GMP + H(+) [RHEA:16049]

Sub-pathway: precorrin-2 from uroporphyrinogen III
Step 1 of 1: uroporphyrinogen-III C-methyltransferase (EC 2.1.1.107); precorrin-2 dehydrogenase (EC 1.3.1.76); sirohydrochlorin ferrochelatase (EC 4.99.1.4). Genes: cobA (HUE57_10950, A0A6N0HWK8)
  uroporphyrinogen III + 2 S-adenosyl-L-methionine = precorrin-2 + 2 S-adenosyl-L-homocysteine + H(+) [RHEA:32459]
  precorrin-2 + NAD(+) = sirohydrochlorin + NADH + 2 H(+) [RHEA:15613]
  siroheme + 2 H(+) = sirohydrochlorin + Fe(2+) [RHEA:24360]

Not placed at a step:
Other members. Genes: cobQ (HUE57_16385, A0A6N0HZR8)
